Organism: Paenibacillus xylanilyticus. Proteins placed by automatic annotation (unreviewed entries).

Sub-pathway: CTP from cytidine
Step 1 of 3: uridine/cytidine kinase (EC 2.7.1.48). Genes: udk (HP552_01290, A0A7Y6BRY0)
  uridine + ATP = UMP + ADP + H(+) [RHEA:16825]
  cytidine + ATP = CMP + ADP + H(+) [RHEA:24674]

Pathway: CTP biosynthesis via salvage pathway (pyrimidine metabolism) in Paenibacillus xylanilyticus.
